UDP-N-acetyl-alpha-D-glucosamine biosynthesis in Propionibacterium ruminifibrarum

Class: Nucleotide-sugar biosynthesis. Proteins placed by automatic annotation (unreviewed entries).

Sub-pathway: UDP-N-acetyl-alpha-D-glucosamine from N-acetyl-alpha-D-glucosamine 1-phosphate
Step 1 of 1: UDP-N-acetylglucosamine diphosphorylase (EC 2.7.7.23); glucosamine-1-phosphate N-acetyltransferase (EC 2.3.1.157). Genes: glmU (PROPJV5_1503, A0A375I556)
  N-acetyl-alpha-D-glucosamine 1-phosphate + UTP + H(+) = UDP-N-acetyl-alpha-D-glucosamine + diphosphate [RHEA:13509]
  alpha-D-glucosamine 1-phosphate + acetyl-CoA = N-acetyl-alpha-D-glucosamine 1-phosphate + CoA + H(+) [RHEA:13725]
